DNA replication in Clostridium chauvoei JF4335

Class: Genetic information processing. Proteins placed by automatic annotation (unreviewed entries).

Member: ribonucleoside-diphosphate reductase (EC 1.17.4.1). Genes: CCH01_02770 (S6EUX1), CCH01_02760 (S6FQG3)
  a 2'-deoxyribonucleoside 5'-diphosphate + [thioredoxin]-disulfide + H2O = a ribonucleoside 5'-diphosphate + [thioredoxin]-dithiol [RHEA:23252]
